RNA biosynthesis > RNA polymerase II-dependent transcription > transcription initiation > TFIIe basal transcription factor heterodimer > subunit alpha
Prasinoderma coloniale, MapMan bin assignment (PLAZA 5.0)

Identifier: 15.3.3.3.1
Parent bin: RNA biosynthesis > RNA polymerase II-dependent transcription > transcription initiation > TFIIe basal transcription factor heterodimer

Genes assigned to this bin (1):
- PRCOL_00002792
